Organism: Manihot esculenta
Source: MapMan bin assignment (MapMan store resource 540)

Genes assigned to this bin (1):
- LOC110615864 (actin-related protein 8)

MapMan bin: Chromatin organisation > nucleosome remodeling > INO80 chromatin remodeling complex > component ARP8
Identifier: 12.4.3.3
Parent bin: Chromatin organisation > nucleosome remodeling > INO80 chromatin remodeling complex
